Oxidative Phosphorylation in Limnohabitans planktonicus II D5
Subsystem of EMBL GEMs Limnohabitans planktonicus II D5, a genome-scale metabolic model of Limnohabitans planktonicus II D5. It holds 17 reactions and 32 genes.
The model file names no subsystems; reactions are grouped by the subsystem or pathway that their identifiers have in BiGG, VMH, KEGG or MetaCyc, so a group may be only a fragment of its pathway.

1. Calcium transport via ABC system, EC 3.6.3.8
   ATP [cytosol] + H2O [cytosol] + Calcium [extracellular space] => ADP [cytosol] + Calcium [cytosol] + H+ [cytosol] + Phosphate [cytosol]
   Genes: WP_053171646.1

2. Cytochrome oxidase bd (ubiquinol-8: 2 protons) (periplasm)
   2 H+ [cytosol] + 0.5 O2 [cytosol] + Ubiquinol-8 [cytosol] => H2O [cytosol] + Ubiquinone-8 [cytosol] + 2 H+ [periplasm]
   Genes: WP_053175820.1 and WP_053175823.1

3. Dimethyl sulfoxide reductase (Demethylmenaquinol 8)
   2-Demethylmenaquinol 8 [cytosol] + Dimethyl sulfoxide [extracellular space] => 2-Demethylmenaquinone 8 [cytosol] + Dimethyl sulfide [extracellular space] + H2O [extracellular space]

4. L-Lactate dehydrogenase (ubiquinone), EC 1.1.2.3
   L-Lactate + Ubiquinone-8 => Pyruvate + Ubiquinol-8  (cytosol)
   Genes: WP_053173879.1

5. L-Lactate dehydrogenase (menaquinone), EC 1.1.2.3
   L-Lactate + Menaquinone 8 => Menaquinol 8 + Pyruvate  (cytosol)
   Genes: WP_053173879.1

6. NADH dehydrogenase (menaquinone-8 & 0 protons)
   H+ + Menaquinone 8 + NADH => Menaquinol 8 + NAD+  (cytosol)
   Genes: WP_053169464.1

7. NADPH Quinone Reductase (Ubiquinone-8)
   H+ + NADPH + Ubiquinone-8 => NADP+ + Ubiquinol-8  (cytosol)
   Genes: WP_053170355.1 or WP_053171651.1

8. NADPH Quinone Reductase (Menaquinone-8)
   H+ + Menaquinone 8 + NADPH => Menaquinol 8 + NADP+  (cytosol)
   Genes: WP_053169464.1

9. NAD transhydrogenase, EC 1.6.1.3
   NAD+ + NADPH => NADH + NADP+  (cytosol)
   Genes: WP_053173709.1 and WP_053173710.1

10. QRr
   H+ + NADPH + Ubiquinone => NADP+ + Ubiquinol  (cytosol)
   Genes: WP_053175843.1

11. Succinate dehyrdogenase
   FADH2 + Ubiquinone-8 => FAD + Ubiquinol-8  (cytosol)
   Genes: WP_053173954.1 and WP_053173956.1 and WP_053173957.1 and WP_053173959.1

12. Succinate dehydrogenase (irreversible)
   Ubiquinone-8 + Succinate => Fumarate + Ubiquinol-8  (cytosol)
   Genes: WP_053173954.1 and WP_053173956.1 and WP_053173957.1 and WP_053173959.1

13. NAD(P) transhydrogenase, EC 1.6.1.1
   NADH [cytosol] + NADP+ [cytosol] + 2 H+ [extracellular space] => 2 H+ [cytosol] + NAD+ [cytosol] + NADPH [cytosol]
   Genes: WP_053173709.1 and WP_053173710.1

14. NAD(P) transhydrogenase (periplasm), EC 1.6.1.1
   NADH [cytosol] + NADP+ [cytosol] + 2 H+ [periplasm] => 2 H+ [cytosol] + NAD+ [cytosol] + NADPH [cytosol]
   Genes: WP_053173709.1 and WP_053173710.1

15. Thioredoxin reductase (NADPH), EC 1.8.1.9
   H+ + NADPH + Oxidized thioredoxin => NADP+ + Reduced thioredoxin  (cytosol)
   Genes: WP_053169059.1 or WP_053169957.1 or WP_053170331.1 or WP_053171834.1 or WP_053174974.1 or WP_083451061.1 or (WP_053169059.1 and WP_053170331.1) or (WP_053170331.1 and WP_053175325.1)

16. CYO1b
   0.5 O2 + 2 Ferrocytochrome c C42H53FeN8O6S2 => H2O + 2 Ferricytochrome c  (cytosol)
   Genes: (WP_053169623.1 and WP_053169625.1 and WP_053169627.1 and WP_053169629.1) or (WP_053170907.1 and WP_053170913.1 and WP_053170916.1 and WP_053170919.1)

17. CYO1 KT
   2 H+ [cytosol] + Ubiquinol-8 [cytosol] + 2 Ferricytochrome c [cytosol] => Ubiquinone-8 [cytosol] + 2 H+ [periplasm] + 2 Ferrocytochrome c C42H53FeN8O6S2 [cytosol]
   Genes: WP_053171727.1 and WP_053171728.1 and WP_053171729.1